Oxidoreductases: acting on the CH-NH2 group of donors (EC 1.4) in the metabolic network rhea_YEAST of Saccharomyces cerevisiae (strain ATCC 204508 / S288c) (Baker's yeast)

- glutamate dehydrogenase (NADP(+)): NADP(+) + L-glutamate + H2O <=> 2-oxoglutarate + NADPH + H(+) + NH4(+) [generic compartment 1]. Genes: GDH1 or GDH3. EC 1.4.1.4
- glutamate synthase (NADH): NADH + 2-oxoglutarate + H(+) + L-glutamine <=> NAD(+) + 2 L-glutamate [generic compartment 1]. Genes: GLT1. EC 1.4.1.14
- pyridoxal 5'-phosphate synthase: pyridoxal 5'-phosphate + H2O2 <=> pyridoxine 5'-phosphate + O2 [generic compartment 1]. Genes: PDX3. EC 1.4.3.5
- pyridoxal 5'-phosphate synthase: pyridoxal 5'-phosphate + NH4(+) + H2O2 <=> pyridoxamine 5'-phosphate + O2 + H2O [generic compartment 1]. Genes: PDX3. EC 1.4.3.5
- glutamate dehydrogenase: NADH + 2-oxoglutarate + H(+) + NH4(+) <=> NAD(+) + L-glutamate + H2O [generic compartment 1]. Genes: GDH2. EC 1.4.1.2
- glycine dehydrogenase (aminomethyl-transferring): N(6)-[(R)-lipoyl]-L-lysyl-[glycine-cleavage complex H protein] + glycine <=> N(6)-[(R)-S(8)-aminomethyldihydrolipoyl]-L-lysyl-[glycine-cleavage complex H protein] + CO2 [generic compartment 1]. Genes: GCV2. EC 1.4.4.2
